L-isoleucine biosynthesis in Cryobacterium frigoriphilum

Class: Amino-acid biosynthesis. Proteins placed by automatic annotation (unreviewed entries).

Sub-pathway: L-isoleucine from 2-oxobutanoate
Step 1 of 4: acetolactate synthase (EC 2.2.1.6). Genes: E3T55_08640 (A0A4R9A1Y7), ilvN (E3T55_08635, A0A4R9A355)
  2 pyruvate + H(+) = (2S)-2-acetolactate + CO2 [RHEA:25249]
Step 2 of 4: ketol-acid reductoisomerase (NADP(+)) (EC 1.1.1.86); ketol-acid reductoisomerase [NAD(P)(+)] (EC 1.1.1.383). Genes: ilvC (E3T55_08630, A0A4R9A1W1)
  (2R)-2,3-dihydroxy-3-methylbutanoate + NADP(+) = (2S)-2-acetolactate + NADPH + H(+) [RHEA:22068]
  (2R,3R)-2,3-dihydroxy-3-methylpentanoate + NADP(+) = (S)-2-ethyl-2-hydroxy-3-oxobutanoate + NADPH + H(+) [RHEA:13493]
Step 3 of 4: dihydroxy-acid dehydratase (EC 4.2.1.9). Genes: ilvD (E3T55_08645, A0A4R9A2J9)
  (2R,3R)-2,3-dihydroxy-3-methylpentanoate = (S)-3-methyl-2-oxopentanoate + H2O [RHEA:27694]
  (2R)-2,3-dihydroxy-3-methylbutanoate = 3-methyl-2-oxobutanoate + H2O [RHEA:24809]
Step 4 of 4: branched-chain-amino-acid transaminase (EC 2.6.1.42). Genes: E3T55_08565 (A0A4R9A291)
  L-leucine + 2-oxoglutarate = 4-methyl-2-oxopentanoate + L-glutamate [RHEA:18321]
  L-isoleucine + 2-oxoglutarate = (S)-3-methyl-2-oxopentanoate + L-glutamate [RHEA:24801]
  L-valine + 2-oxoglutarate = 3-methyl-2-oxobutanoate + L-glutamate [RHEA:24813]

Not placed at a step:
Other members. Genes: E3T55_05240 (A0A4R9A6Y8)
